Pathway: Protein export - Myxococcus xanthus
KEGG pathway mxa03060
Organism: Myxococcus xanthus (Prokaryotes > Bacteria > Myxococcota > Myxococcus)
The steps and any description are KEGG's general ones. This genome's genes are matched to them by orthology.
Class: Genetic Information Processing > Folding, sorting and degradation

The protein export is the active transport of proteins from the cytoplasm to the exterior of the cell, or to the periplasmic compartment in Gram-negative bacteria. The sec dependent pathway is the general protein export system that transports newly synthesized proteins into or across the cell membrane. The translocation channel is formed from a conserved trimeric membrane protein complex, called the Sec61/SecY complex. The twin-arginine translocation (Tat) pathway is another protein transport system that transports folded proteins in bacteria, archaea, and chloroplasts. Many Tat systems comprise three functionally different membrane proteins, TatA, TatB, and TatC, but TatA and TatE seem to have overlapping functions, with TatA having by far the more important role.

Genes:
secY (MXAN_3319): preprotein translocase, SecY subunit [K03076]
MXAN_3071: hypothetical protein [K03073]
secG (MXAN_2818): preprotein translocase, SecG subunit [K03075]
secD (MXAN_4691): protein-export membrane protein SecD [K03072]
secF (MXAN_4690): protein-export membrane protein SecF [K03074]
yajC (MXAN_4692): preprotein translocase, YajC subunit [K03210]
MXAN_7509: inner membrane protein, 60 kDa [K03217]
secA (MXAN_5345): preprotein translocase, SecA subunit [K03070; EC 7.4.2.8]
ffh (MXAN_4854): signal recognition particle protein [K03106; EC 3.6.5.4]
ftsY (MXAN_5735): signal recognition particle-docking protein FtsY [K03110]
MXAN_4041: arsenical pump-driving ATPase [K01551; EC 7.3.2.7, 7.3.-.-]
MXAN_4294: arsenical pump-driving ATPase [K01551; EC 7.3.2.7, 7.3.-.-]
MXAN_7378: conserved hypothetical protein [K01551; EC 7.3.2.7, 7.3.-.-]
tatA (MXAN_2960): twin-arginine translocation protein, TatA/E family [K03116]
MXAN_5811: MttA/Hcf106 family domain protein [K03116]
MXAN_5905: putative twin-arginine translocation protein TatB [K03117]
MXAN_5904: putative Sec-independent protein translocase TatC [K03118]
lepB (MXAN_3509): signal peptidase I [K03100; EC 3.4.21.89]
lspA (MXAN_0368): signal peptidase II [K03101; EC 3.4.23.36]
lspA (MXAN_0369): signal peptidase II [K03101; EC 3.4.23.36]
lspA (MXAN_3930): signal peptidase II [K03101; EC 3.4.23.36]
lspA (MXAN_3944): signal peptidase II [K03101; EC 3.4.23.36]
MXAN_3726: peptidase S24-like domain protein [K13280; EC 3.4.21.89]
